Organism: Cellulomonas marina. Proteins placed by automatic annotation (unreviewed entries).

Sub-pathway: UMP from uracil
Step 1 of 1: uracil phosphoribosyltransferase (EC 2.4.2.9). Genes: upp (SAMN05421867_11515, A0A1I1A8Q8)
  UMP + diphosphate = 5-phospho-alpha-D-ribose 1-diphosphate + uracil [RHEA:13017]

Pathway: UMP biosynthesis via salvage pathway (pyrimidine metabolism) in Cellulomonas marina.
